Membrane Lipid Metabolism in Pontibacter chinhatensis LP51
Subsystem of EMBL GEMs Pontibacter chinhatensis LP51, a genome-scale metabolic model of Pontibacter chinhatensis LP51. It holds 44 reactions and 20 genes.
The model file names no subsystems; reactions are grouped by the subsystem or pathway that their identifiers have in BiGG, VMH, KEGG or MetaCyc, so a group may be only a fragment of its pathway.

reaction | equation | compartment | EC | gene rule | PMID
ACACT5r: Acetyl-CoA C-acyltransferase (decanoyl-CoA) (r) | 3-Oxododecanoyl-CoA + CoA → Acetyl-CoA + Decanoyl-CoA (n-C10:0CoA) | cytosol | 2.3.1.9 | WP_092105395.1 | -
ACACT1r: Acetyl-CoA C-acetyltransferase | 2 Acetyl-CoA ⇌ Acetoacetyl-CoA + CoA | cytosol | 2.3.1.9 | WP_092098939.1 or WP_092099392.1 or WP_092105395.1 | -
HACD1: 3-hydroxyacyl-CoA dehydrogenase (acetoacetyl-CoA) | Acetoacetyl-CoA + H+ + NADH ⇌ (S)-3-Hydroxybutanoyl-CoA + NAD+ | cytosol | 1.1.1.35 | WP_092098722.1 | -
ECOAH1: 3-hydroxyacyl-CoA dehydratase (3-hydroxybutanoyl-CoA) | (S)-3-Hydroxybutanoyl-CoA ⇌ Crotonoyl-CoA + H2O | cytosol | 4.2.1.55 | WP_092100380.1 or WP_092105136.1 | -
ACOAD1f: Acyl-CoA dehydrogenase (butanoyl-CoA) | Butanoyl-CoA + FAD ⇌ Crotonoyl-CoA + FADH2 | cytosol | 1.3.99.3 | WP_092099156.1 or WP_092100716.1 | -
ACACT2r: Acetyl-CoA C-acyltransferase (butanoyl-CoA) (r) | Acetyl-CoA + Butanoyl-CoA ⇌ 3-Oxohexanoyl-CoA + CoA | cytosol | 2.3.1.9 | WP_092105395.1 | -
HACD2: 3-hydroxyacyl-CoA dehydrogenase (3-oxohexanoyl-CoA) | 3-Oxohexanoyl-CoA + H+ + NADH ⇌ (S)-3-Hydroxyhexanoyl-CoA + NAD+ | cytosol | 1.1.1.35 | WP_092098722.1 or WP_092105397.1 | -
ECOAH2: 3-hydroxyacyl-CoA dehydratase (3-hydroxyhexanoyl-CoA) | (S)-3-Hydroxyhexanoyl-CoA ⇌ H2O + Trans-Hex-2-enoyl-CoA | cytosol | 4.2.1.74 | WP_092100380.1 or WP_092105136.1 | -
ACOAD2f: Acyl-CoA dehydrogenase (hexanoyl-CoA) | FAD + Hexanoyl-CoA (n-C6:0CoA) ⇌ FADH2 + Trans-Hex-2-enoyl-CoA | cytosol | 1.3.99.3 | WP_092099156.1 or WP_092100716.1 | -
ACACT3r: Acetyl-CoA C-acyltransferase (hexanoyl-CoA) (r) | Acetyl-CoA + Hexanoyl-CoA (n-C6:0CoA) ⇌ 3-Oxooctanoyl-CoA + CoA | cytosol | 2.3.1.9 | WP_092105395.1 | -
HACD3: 3-hydroxyacyl-CoA dehydrogenase (3-oxooctanoyl-CoA) | 3-Oxooctanoyl-CoA + H+ + NADH ⇌ (S)-3-Hydroxyoctanoyl-CoA + NAD+ | cytosol | 1.1.1.35 | WP_092098722.1 or WP_092105397.1 | -
ECOAH3: 3-hydroxyacyl-CoA dehydratase (3-hydroxyoctanoyl-CoA) | (S)-3-Hydroxyoctanoyl-CoA ⇌ H2O + Trans-Oct-2-enoyl-CoA | cytosol | 4.2.1.74 | WP_092100380.1 or WP_092105136.1 | -
ACOAD3f: Acyl-CoA dehydrogenase (octanoyl-CoA) | FAD + Octanoyl-CoA (n-C8:0CoA) ⇌ FADH2 + Trans-Oct-2-enoyl-CoA | cytosol | 1.3.99.3 | WP_092099156.1 or WP_092100716.1 | -
ACACT4r: Acetyl-CoA C-acyltransferase (octanoyl-CoA) (r) | Acetyl-CoA + Octanoyl-CoA (n-C8:0CoA) ⇌ 3-Oxodecanoyl-CoA + CoA | cytosol | 2.3.1.9 | WP_092105395.1 | -
HACD4: 3-hydroxyacyl-CoA dehydrogenase (3-oxodecanoyl-CoA) | 3-Oxodecanoyl-CoA + H+ + NADH ⇌ (S)-3-Hydroxydecanoyl-CoA + NAD+ | cytosol | 1.1.1.35 | WP_092098722.1 or WP_092105397.1 | -
ECOAH4: 3-hydroxyacyl-CoA dehydratase (3-hydroxydecanoyl-CoA) | (S)-3-Hydroxydecanoyl-CoA ⇌ Trans-Dec-2-enoyl-CoA + H2O | cytosol | 4.2.1.74 | WP_092100380.1 or WP_092105136.1 | -
ACOAD4f: Acyl-CoA dehydrogenase (decanoyl-CoA) | Decanoyl-CoA (n-C10:0CoA) + FAD ⇌ Trans-Dec-2-enoyl-CoA + FADH2 | cytosol | 1.3.99.3 | WP_092099156.1 or WP_092100716.1 | -
ACACT6r: Acetyl-CoA C-acyltransferase (dodecanoyl-CoA) (r) | Acetyl-CoA + Dodecanoyl-CoA (n-C12:0CoA) ⇌ 3-Oxotetradecanoyl-CoA + CoA | cytosol | 2.3.1.9 | WP_092105395.1 | -
HACD6: 3-hydroxyacyl-CoA dehydrogenase (3-oxotetradecanoyl-CoA) | 3-Oxotetradecanoyl-CoA + H+ + NADH ⇌ (S)-3-Hydroxytetradecanoyl-CoA + NAD+ | cytosol | 1.1.1.35 | WP_092098722.1 or WP_092105397.1 | -
ECOAH6: 3-hydroxyacyl-CoA dehydratase (3-hydroxytetradecanoyl-CoA) | (S)-3-Hydroxytetradecanoyl-CoA ⇌ H2O + Trans-Tetradec-2-enoyl-CoA | cytosol | 4.2.1.74 | WP_092100380.1 or WP_092105136.1 | -
ACOAD6f: Acyl-CoA dehydrogenase (tetradecanoyl-CoA) | FAD + Tetradecanoyl-CoA (n-C14:0CoA) ⇌ FADH2 + Trans-Tetradec-2-enoyl-CoA | cytosol | 1.3.99.3 | WP_092099156.1 or WP_092100716.1 | -
CTECOAI6: 3-cis-2-trans-enoyl-CoA isomerase | Tetradecenoyl-CoA (n-C14:1CoA) ⇌ Trans-Tetradec-2-enoyl-CoA | cytosol | 5.3.3.8 | WP_092100380.1 | -
ACACT7r: Acetyl-CoA C-acyltransferase (tetradecanoyl-CoA) (r) | Acetyl-CoA + Tetradecanoyl-CoA (n-C14:0CoA) ⇌ 3-Oxohexadecanoyl-CoA + CoA | cytosol | 2.3.1.9 | WP_092105395.1 | -
HACD7: 3-hydroxyacyl-CoA dehydrogenase (3-oxohexadecanoyl-CoA) | 3-Oxohexadecanoyl-CoA + H+ + NADH ⇌ (S)-3-Hydroxyhexadecanoyl-CoA + NAD+ | cytosol | 1.1.1.35 | WP_092098722.1 or WP_092105397.1 | -
ECOAH7: 3-hydroxyacyl-CoA dehydratase (3-hydroxyhexadecanoyl-CoA) | (S)-3-Hydroxyhexadecanoyl-CoA ⇌ H2O + Trans-Hexadec-2-enoyl-CoA | cytosol | 4.2.1.74 | WP_092100380.1 or WP_092105136.1 | -
ACOAD7f: Acyl-CoA dehydrogenase (hexadecanoyl-CoA) | FAD + Palmitoyl-CoA (n-C16:0CoA) ⇌ FADH2 + Trans-Hexadec-2-enoyl-CoA | cytosol | 1.3.99.3 | WP_092099156.1 or WP_092100716.1 | -
CTECOAI7: 3-cis-2-trans-enoyl-CoA isomerase | Hexadecenoyl-CoA (n-C16:1CoA) ⇌ Trans-Hexadec-2-enoyl-CoA | cytosol | 5.3.3.8 | WP_092100380.1 | -
ACACT8r: Acetyl-CoA acyltransferase (hexadecanoyl-CoA), (r) | 3-Oxooctadecanoyl-CoA + CoA ⇌ Acetyl-CoA + Palmitoyl-CoA (n-C16:0CoA) | cytosol | - | - | -
ACCOAC: Acetyl-CoA carboxylase | Acetyl-CoA + ATP + Bicarbonate → ADP + H+ + Malonyl-CoA + Phosphate | cytosol | 6.4.1.2 | WP_092097899.1 and WP_092098522.1 and WP_092098524.1 and WP_092100372.1 | -
MCOATA: Malonyl-CoA-ACP transacylase | Acyl carrier protein + Malonyl-CoA ⇌ CoA + Malonyl-[acyl-carrier protein] | cytosol | 2.3.1.86 | WP_092099277.1 | -
KAS14: Beta-ketoacyl-ACP synthase | Acetyl-ACP + H+ + Malonyl-[acyl-carrier protein] → Acyl carrier protein + Acetoacetyl-ACP + CO2 | cytosol | 2.3.1.86 | WP_092098779.1 or WP_092103129.1 or WP_092105034.1 | -
ACOATA: Acetyl-CoA ACP transacylase | Acyl carrier protein + Acetyl-CoA ⇌ Acetyl-ACP + CoA | cytosol | 2.3.1.86 | WP_092098779.1 or WP_092103129.1 or WP_092105034.1 or (WP_018477241.1 and WP_092098779.1) | -
KAS15: Beta-ketoacyl-ACP synthase (2) | Acetyl-CoA + H+ + Malonyl-[acyl-carrier protein] → Acetoacetyl-ACP + CO2 + CoA | cytosol | 2.3.1.180 | WP_092098779.1 or WP_092103129.1 or WP_092105034.1 | -
KAS16: 3-hydroxy-myristoyl-ACP synthesis | Dodecanoyl-ACP (n-C12:0ACP) + 2 H+ + Malonyl-[acyl-carrier protein] + NADPH → (R)-3-Hydroxytetradecanoyl-[acyl-carrier protein] + Acyl carrier protein + CO2 + NADP+ | cytosol | - | WP_092098145.1 and WP_092105034.1 | -
MACPD: Malonyl-ACP decarboxylase | H+ + Malonyl-[acyl-carrier protein] → Acetyl-ACP + CO2 | cytosol | 4.1.1.87 | WP_092098779.1 or WP_092105034.1 | -
ACOAD5f: Acyl-CoA dehydrogenase (dodecanoyl-CoA) | Dodecanoyl-CoA (n-C12:0CoA) + FAD → Trans-Dodec-2-enoyl-CoA + FADH2 | cytosol | 1.3.99.3 | WP_092099156.1 or WP_092100716.1 | -
ECOAH5: 3-hydroxyacyl-CoA dehydratase (3-hydroxydodecanoyl-CoA) | (S)-3-Hydroxydodecanoyl-CoA ⇌ Trans-Dodec-2-enoyl-CoA + H2O | cytosol | 4.2.1.74 | WP_092100380.1 or WP_092105136.1 | -
ACOAD8f: Acyl-CoA dehydrogenase (octadecanoyl-CoA) | FAD + Stearoyl-CoA (n-C18:0CoA) ⇌ FADH2 + Trans-Octadec-2-enoyl-CoA | cytosol | - | WP_092099156.1 or WP_092100716.1 | -
CTECOAI8: 3-cis-2-trans-enoyl-CoA isomerase | Octadecenoyl-CoA (n-C18:1CoA) ⇌ Trans-Octadec-2-enoyl-CoA | cytosol | 5.3.3.8 | WP_092100380.1 | -
ECOAH8: 3-hydroxyacyl-CoA dehydratase (3-hydroxyoctadecanoyl-CoA) | (S)-3-Hydroxyoctadecanoyl-CoA ⇌ H2O + Trans-Octadec-2-enoyl-CoA | cytosol | 4.2.1.134 | WP_092100380.1 | -
HACD5: 3-hydroxyacyl-CoA dehydrogenase (3-oxododecanoyl-CoA) | 3-Oxododecanoyl-CoA + H+ + NADH ⇌ (S)-3-Hydroxydodecanoyl-CoA + NAD+ | cytosol | 1.1.1.35 | WP_092098722.1 or WP_092105397.1 | -
HACD8: 3-hydroxyacyl-CoA dehydrogenase (3-oxooctadecanoyl-CoA), peroxisomal | 3-Oxooctadecanoyl-CoA + H+ + NADH ⇌ (S)-3-Hydroxyoctadecanoyl-CoA + NAD+ | cytosol | 1.1.1.35 | WP_092098722.1 | -
CDAPPA_EC: CDP-Diacylglycerol pyrophostatase (Ecoli) | H2O + 0.02 CDPdiacylglycerol (E coli) → CMP + 2 H+ + 0.02 Phosphatidate (E.coli) | cytosol | - | - | -
DASYN_EC: CDP-Diacylglycerol synthetase (Ecoli) | CTP + H+ + 0.02 Phosphatidate (E.coli) ⇌ Diphosphate + 0.02 CDPdiacylglycerol (E coli) | cytosol | - | WP_092100638.1 | -